MapMan bin: Chromatin organisation > nucleosome remodeling > ISWI chromatin remodeling complexes > ISWI-CDM complex > component DDP
Species: Carica papaya
Database: MapMan bin assignment (PLAZA 5.0)
Identifier: 12.4.2.2.1
Parent bin: Chromatin organisation > nucleosome remodeling > ISWI chromatin remodeling complexes > ISWI-CDM complex

Genes assigned to this bin (2):
- Cpa.g.sc47.58
- Cpa.g.sc84.8
